One subsystem of EMBL GEMs Streptomyces bingchenggensis BCW 1, a genome-scale metabolic model of Streptomyces bingchenggensis BCW 1: 3 reactions and 6 genes.
The model file names no subsystems; reactions are grouped by the subsystem or pathway that their identifiers have in BiGG, VMH, KEGG or MetaCyc, so a group may be only a fragment of its pathway.

reaction | equation | compartment | EC | gene rule | PMID
Alcohol dehydrogenase  glycerol  NADP | D-Glyceraldehyde + H+ + Nicotinamide adenine dinucleotide phosphate - reduced -> Glycerol + Nicotinamide adenine dinucleotide phosphate | cytosol | 1.1.1.72 | WP_014173944.1 or WP_014180688.1 | -
Dihydroxyacetone kinase | ATP + Dihydroxyacetone -> ADP + Dihydroxyacetone phosphate + H+ | cytosol | 2.7.1.29 | WP_014174946.1 | -
D-Glyceraldehyde dehydrogenase | D-Glyceraldehyde + H2O + Nicotinamide adenine dinucleotide -> (R)-Glycerate + 2 H+ + Nicotinamide adenine dinucleotide - reduced | cytosol | 1.2.1.3 | WP_014174910.1 or WP_014177229.1 or WP_014178483.1 | -

Subsystem: Glycerolipid metabolism